5-phospho-alpha-D-ribose 1-diphosphate biosynthesis in Psychrobacter fozii

Class: Metabolic intermediate biosynthesis. Proteins placed by automatic annotation (unreviewed entries).

Sub-pathway: 5-phospho-alpha-D-ribose 1-diphosphate from D-ribose 5-phosphate (route I)
Step 1 of 1: ribose-phosphate diphosphokinase (EC 2.7.6.1). Genes: prs (DFP82_101296, A0A2V4VFC3)
  D-ribose 5-phosphate + ATP = 5-phospho-alpha-D-ribose 1-diphosphate + AMP + H(+) [RHEA:15609]
